Organism: Rhodopirellula europaea 6C. Proteins placed by automatic annotation (unreviewed entries).

Sub-pathway: agmatine from L-arginine
Step 1 of 1: arginine decarboxylase (EC 4.1.1.19). Genes: speA (RE6C_02675, M2B356)
  L-arginine + H(+) = agmatine + CO2 [RHEA:17641]

Pathway: agmatine biosynthesis (amine and polyamine biosynthesis) in Rhodopirellula europaea 6C.
